Pathway: Penicillin and cephalosporin biosynthesis - Shouchella clausii
KEGG pathway bcl00311
Organism: Shouchella clausii (Prokaryotes > Bacteria > Bacilli > Shouchella)
The steps and any description are KEGG's general ones. This genome's genes are matched to them by orthology.
Class: Metabolism > Biosynthesis of other secondary metabolites

Penicillins (Penams) and cephalosporins (cephems) are beta-lactam antibiotics containing 6-aminopenicillanate (6-APA) and 7-aminocephalosporanate (7-ACA) nuclei, respectively. 6-APA and 7-ACA are key intermediates for a variety of semisynthetic penicillin and cephalosporin derivatives. Penicillins are produced only by fungi, while cephalosporins (including cephamycins) are produced by fungi and bacteria. Both antibiotics are synthesized from L-2-aminoadipate, L-cysteine and L-valine through a common pathway. It starts with the condensation of these three amino acids by the non-ribosomal peptide synthetase to form the tripeptide delta-(L-2-aminoadipyl)-L-cysteinyl-D-valine (ACV). The linear ACV tripeptide is then converted to bicyclic isopenicillin N by isopenicillin N synthase, in which the beta-lactam ring is formed. Isopenicillin N is the branch point of penicillin and cephalosporin pathways.

Reactions:
- Cephalosporin C => Deacetylcephalosporin C. Cephalosporin C + H2O <=> Deacetylcephalosporin C + Acetate (R03062, EC 3.1.1.41). Catalysed by cephalosporin-C deacetylase: cah (ABC1769).
- Penicillin => Penicilloic acid. Penicillin + H2O <=> Penicilloic acid (R06363, EC 3.5.2.6). Catalysed by beta-lactamase class A: penP (ABC0264).

Compounds on the reference map, across all species:
L-Cysteine; L-Valine; Penicillin; Cephalosporin C; L-2-Aminoadipate; 6-Aminopenicillanate; Deacetylcephalosporin C; (7R)-7-(5-Carboxy-5-oxopentanoyl)aminocephalosporinate; delta-(L-2-Aminoadipyl)-L-cysteinyl-D-valine; Isopenicillin N; Penicillin N; Deacetoxycephalosporin C; Cephamycin C; Penicilloic acid; O-Carbamoyl-deacetylcephalosporin C; 7a-Hydroxy-O-carbamoyl-deacetylcephalosporin C; 7-Aminocephalosporanic acid; (7R)-7-(4-Carboxybutanamido)cephalosporanate

Related pathways:
- Lysine degradation
